phaeogem Chrysoparadoxa australica: tetrapyrrole biosynthesis I (from glutamate)
Organism: Chrysoparadoxa australica
6 reactions and 44 genes.

1. Glutamate--tRNA ligase (GLURS-RXN)
   a tRNAglu + L-glutamate + ATP -> an L-glutamyl-[tRNAGlu] + diphosphate + AMP  (cytosol)
   Genes: (C_australica_Contig_1015_9_1) or (C_australica_Contig_113_10_1) or (C_australica_Contig_575_15_1) or (C_australica_Contig_191_14_1) or (C_australica_Contig_616_5_3) or (C_australica_Contig_436_16_12) or (C_australica_Contig_9862_1_1) or (C_australica_Contig_361_2_1 and C_australica_Contig_191_14_1) or (C_australica_Contig_111_21_1 and C_australica_Contig_9862_1_1) or (C_australica_Contig_361_2_1) or (C_australica_Contig_6978_1_1 and C_australica_Contig_8676_1_1) or (C_australica_Contig_5562_1_1) or (C_australica_Contig_5832_1_1) or (C_australica_Contig_111_21_1) or (C_australica_Contig_5562_1_1 and C_australica_Contig_6978_1_1 and C_australica_Contig_8676_1_1 and C_australica_Contig_5832_1_1) or (C_australica_Contig_113_10_1 and C_australica_Contig_7542_1_1) or (C_australica_Contig_107_1_1) or (C_australica_Contig_1015_9_1 and C_australica_Contig_16924_1_1) or (C_australica_Contig_8676_1_1 and C_australica_Contig_5832_1_1 and C_australica_Contig_5562_1_1 and C_australica_Contig_616_5_3 and C_australica_Contig_6978_1_1) or (C_australica_Contig_16924_1_1)

2. GLUTRNAREDUCT-RXN
   an L-glutamyl-[tRNAGlu] + NADPH + H+ -> (S)-4-amino-5-oxopentanoate + NADP+ + a tRNAglu  (cytosol)
   Genes: (C_australica_Contig_828_2_1 and C_australica_Contig_17107_1_1) or (C_australica_Contig_828_2_1) or (C_australica_Contig_17107_1_1) or (C_australica_Contig_4239_2_1)

3. (S)-4-Amino-5-oxopentanoate 4,5-aminomutase (GSAAMINOTRANS-RXN)
   (S)-4-amino-5-oxopentanoate -> 5-aminolevulinate  (cytosol)
   Genes: (C_australica_Contig_19631_1_1 and C_australica_Contig_9381_1_1 and C_australica_Contig_11986_1_1) or (C_australica_Contig_4403_1_1) or (C_australica_Contig_19631_1_1) or (C_australica_Contig_19631_1_1 and C_australica_Contig_6_47_4 and C_australica_Contig_9381_1_1 and C_australica_Contig_11986_1_1)

4. 5-Aminolevulinate hydro-lyase(adding 5-aminolevulinate and (PORPHOBILSYNTH-RXN)
   2 5-aminolevulinate -> H+ + 2 H2O + porphobilinogen  (cytosol)
   Genes: (C_australica_Contig_36_24_3) or (C_australica_Contig_511_1_1) or (C_australica_Contig_4374_2_1) or (C_australica_Contig_802_6_2 and C_australica_Contig_789_11_1) or (C_australica_Contig_10514_1_1)

5. Porphobilinogen ammonia-lyase (polymerizing) (OHMETHYLBILANESYN-RXN)
   4 porphobilinogen + H2O -> preuroporphyrinogen + 4 ammonium  (cytosol)
   Genes: (C_australica_Contig_11292_1_1 and C_australica_Contig_5670_1_1 and C_australica_Contig_11135_1_1 and C_australica_Contig_3713_1_1) or (C_australica_Contig_11292_1_1 and C_australica_Contig_11135_1_1 and C_australica_Contig_5670_1_1 and C_australica_Contig_3177_1_1 and C_australica_Contig_10246_1_1 and C_australica_Contig_3713_1_1) or (C_australica_Contig_11292_1_1 and C_australica_Contig_11135_1_1 and C_australica_Contig_5670_1_1 and C_australica_Contig_3177_1_1 and C_australica_Contig_10246_1_1 and C_australica_Contig_14_41_1 and C_australica_Contig_3713_1_1)

6. Hydroxymethylbilane hydro-lyase(cyclizing) (UROGENIIISYN-RXN)
   preuroporphyrinogen -> uroporphyrinogen-III + H2O  (cytosol)
   Genes: (C_australica_Contig_142_20_9) or (C_australica_Contig_10347_1_1) or (C_australica_Contig_11292_1_1 and C_australica_Contig_5670_1_1 and C_australica_Contig_11135_1_1 and C_australica_Contig_3713_1_1) or (C_australica_Contig_9860_1_1) or (C_australica_Contig_10265_1_1) or (C_australica_Contig_5690_3_1) or (C_australica_Contig_18702_1_1) or (C_australica_Contig_14919_1_1)

Genes: C_australica_Contig_1015_9_1, C_australica_Contig_113_10_1, C_australica_Contig_575_15_1, C_australica_Contig_191_14_1, C_australica_Contig_616_5_3, C_australica_Contig_436_16_12, C_australica_Contig_9862_1_1, C_australica_Contig_361_2_1, C_australica_Contig_111_21_1, C_australica_Contig_6978_1_1, C_australica_Contig_8676_1_1, C_australica_Contig_5562_1_1, C_australica_Contig_5832_1_1, C_australica_Contig_7542_1_1, C_australica_Contig_107_1_1, C_australica_Contig_16924_1_1, C_australica_Contig_828_2_1, C_australica_Contig_17107_1_1, C_australica_Contig_4239_2_1, C_australica_Contig_19631_1_1, C_australica_Contig_9381_1_1, C_australica_Contig_11986_1_1, C_australica_Contig_4403_1_1, C_australica_Contig_6_47_4, C_australica_Contig_11292_1_1, C_australica_Contig_5670_1_1, C_australica_Contig_11135_1_1, C_australica_Contig_3713_1_1, C_australica_Contig_3177_1_1, C_australica_Contig_10246_1_1, C_australica_Contig_14_41_1, C_australica_Contig_36_24_3, C_australica_Contig_511_1_1, C_australica_Contig_4374_2_1, C_australica_Contig_802_6_2, C_australica_Contig_789_11_1, C_australica_Contig_10514_1_1, C_australica_Contig_142_20_9, C_australica_Contig_10347_1_1, C_australica_Contig_9860_1_1, C_australica_Contig_10265_1_1, C_australica_Contig_5690_3_1, C_australica_Contig_18702_1_1, C_australica_Contig_14919_1_1